Organism: Medicago truncatula
Source: MapMan bin assignment (PLAZA 5.0)

Carbamoyl phosphate synthetase heterodimer (3):
Medtr4g103830, Medtr3g095490, Medtr2g093280

Ornithine carbamoyltransferase (2):
Medtr1g022420, Medtr3g112050

Argininosuccinate synthetase (4):
Medtr3g088940, Medtr3g088970, Medtr4g103680, Medtr5g042880

Argininosuccinate lyase (1):
Medtr3g100220

MapMan bin: Amino acid metabolism > biosynthesis > glutamate family > glutamate-derived amino acids > arginine
Identifier: 4.1.1.1.2
Parent bin: Amino acid metabolism > biosynthesis > glutamate family > glutamate-derived amino acids
Child terms with annotated genes: Amino acid metabolism > biosynthesis > glutamate family > glutamate-derived amino acids > arginine > carbamoyl phosphate synthetase heterodimer (3); Amino acid metabolism > biosynthesis > glutamate family > glutamate-derived amino acids > arginine > ornithine carbamoyltransferase (2); Amino acid metabolism > biosynthesis > glutamate family > glutamate-derived amino acids > arginine > argininosuccinate synthetase (4); Amino acid metabolism > biosynthesis > glutamate family > glutamate-derived amino acids > arginine > argininosuccinate lyase (1)
